Triacylglycerol biosynthesis in Mycolicibacterium holsaticum

Class: Glycerolipid metabolism. Proteins placed by automatic annotation (unreviewed entries).

Member: diacylglycerol O-acyltransferase (EC 2.3.1.20). Genes: BHQ17_28235 (A0A1E3R1U1), BHQ17_26835 (A0A1E3R3R2), BHQ17_12485 (A0A1E3RUR9), BHQ17_09970 (A0A1E3RWI7), BHQ17_11740 (A0A1E3RWR0), BHQ17_06960 (A0A1E3RYS4), BHQ17_06560 (A0A1E3RZ61), BHQ17_06115 (A0A1E3S0U6), BHQ17_03475 (A0A1E3S2E6)
  an acyl-CoA + a 1,2-diacyl-sn-glycerol = a triacyl-sn-glycerol + CoA [RHEA:10868]
